ADP-L-glycero-beta-D-manno-heptose biosynthesis in Neolewinella agarilytica

Class: Nucleotide-sugar biosynthesis. Proteins placed by automatic annotation (unreviewed entries).

Sub-pathway: ADP-L-glycero-beta-D-manno-heptose from D-glycero-beta-D-manno-heptose 7-phosphate
Step 4 of 4: ADP-glyceromanno-heptose 6-epimerase (EC 5.1.3.20). Genes: hldD (SAMN05444359_10471, A0A1H9C681)
  ADP-D-glycero-beta-D-manno-heptose = ADP-L-glycero-beta-D-manno-heptose [RHEA:17577]
